Path2Models BMID000000141562: Propanoate metabolism
Organism: Burkholderia sp. (strain CCGE1003)
24 reactions and 43 genes.
The model assigns no subsystems; reactions are grouped by the KEGG pathway of their KEGG reaction, so a group may be only a fragment of its pathway. Arrows are two-way because the pipeline did not curate directions.

1. Acetyl-CoA:acetyl-CoA C-acetyltransferase, EC 2.3.1.16, 2.3.1.9
   CoA + acetoacetyl-CoA(4-) ⇌ 2 acetyl-CoA(4-)  (intracellular)
   Genes: BC1003_0202 or BC1003_0698 or BC1003_1557 or BC1003_1562 or BC1003_1641 or BC1003_1956 or BC1003_5944

2. 3-Oxopropanoate:NAD+ oxidoreductase (decarboxylating, CoA-acetylating), EC 1.2.1.-, 1.2.1.18, 1.2.1.27
   CoA + 3-oxopropanoate + NAD(+) ⇌ NADH(2-) + CO(2) + acetyl-CoA(4-)  (intracellular)
   Genes: BC1003_3471 or BC1003_4081 or BC1003_5575 or MetaCyc_GBXV_4150_MONOMER or MetaCyc_GBXV_5650_MONOMER or MetaCyc_GBXV_3540_MONOMER

3. 3-Oxopropanoate:NADP+ oxidoreductase (decarboxylating, CoA-acetylating), EC 1.2.1.-, 1.2.1.18
   CO(2) + acetyl-CoA(4-) + NADPH ⇌ CoA + 3-oxopropanoate + NADP(+)  (intracellular)
   Genes: BC1003_3471 or BC1003_4081 or BC1003_5575

4. L-Alanine:3-oxopropanoate aminotransferase, EC 2.6.1.18
   3-oxopropanoate + L-alanine zwitterion ⇌ beta-alanine zwitterion + pyruvate  (intracellular)
   Genes: BC1003_5131 or BC1003_5265

5. beta-alanine:2-oxoglutarate aminotransferase, EC 2.6.1.19, 2.6.1.55
   3-oxopropanoate + L-glutamate ⇌ beta-alanine zwitterion + 2-oxoglutarate  (intracellular)
   Genes: BC1003_5265 or BC1003_5131 or MetaCyc_GBXV_5340_MONOMER

6. (2S,3R)-3-hydroxybutane-1,2,3-tricarboxylate pyruvate-lyase (succinate-forming), EC 4.1.3.30
   pyruvate + succinate(2-) ⇌ (2S,3R)-3-hydroxybutane-1,2,3-tricarboxylate  (intracellular)

7. (2S,3R)-3-Hydroxybutane-1,2,3-tricarboxylate hydro-lyase, EC 4.2.1.99
   (2S,3R)-3-hydroxybutane-1,2,3-tricarboxylate ⇌ (Z)-but-2-ene-1,2,3-tricarboxylate + H2O  (intracellular)
   Genes: MetaCyc_GBXV_4688_MONOMER

8. 2-Hydroxybutane-1,2,3-tricarboxylate hydro-lyase, EC 4.2.1.79
   (2R,3S)-2-methylcitrate ⇌ (Z)-but-2-ene-1,2,3-tricarboxylate + H2O  (intracellular)
   Genes: BC1003_4612

9. 3-oxopropanoate:NADP+ oxidoreductase (CoA-malonylating), EC 1.2.1.-, 1.2.1.18, 1.2.1.75
   H(+) + malonyl-CoA(5-) + NADPH ⇌ CoA + 3-oxopropanoate + NADP(+)  (intracellular)
   Genes: BC1003_3471 or BC1003_4081 or BC1003_5575

10. Acetyl-CoA:carbon-dioxide ligase (ADP-forming), EC 6.4.1.2
   H(+) + malonyl-CoA(5-) + ADP + phosphate ⇌ acetyl-CoA(4-) + ATP + bicarbonate  (intracellular)
   Genes: BC1003_1237 or BC1003_3012 or BC1003_3013 or BC1003_4586

11. (S)-Methylmalonate semialdehyde:NAD+ oxidoreductase (CoA-propanoylating), EC 1.2.1.27
   CoA + NAD(+) + (S)-methylmalonate semialdehyde ⇌ NADH(2-) + CO(2) + propionyl-CoA(4-)  (intracellular)
   Genes: BC1003_3471 or BC1003_4081 or BC1003_5575

12. 3-Oxopropanoate:NAD+ oxidoreductase (decarboxylating, CoA-acetylating), EC 1.2.1.18
   H(+) + NADH(2-) + (R)-methylmalonyl-CoA(5-) ⇌ CoA + NAD(+) + (S)-methylmalonate semialdehyde  (intracellular)
   Genes: BC1003_3471 or BC1003_4081 or BC1003_5575

13. propanoyl-CoA:phosphate propanoyltransferase, EC 2.3.1.8, 2.3.1.n10
   CoA + propanoyl phosphate ⇌ propionyl-CoA(4-) + phosphate  (intracellular)
   Genes: BC1003_1375

14. Propionyladenylate:CoA propionyltransferase, EC 6.2.1.1, 6.2.1.17
   H(+) + AMP + propionyl-CoA(4-) ⇌ CoA + propanoyl-AMP(1-)  (intracellular)
   Genes: BC1003_2412 or BC1003_2250 or BC1003_5574

15. ATP:propanoate adenylyltransferase, EC 2.8.3.1, 6.2.1.1, 6.2.1.17
   H(+) + ATP + propionate ⇌ diphosphate(3-) + propanoyl-AMP(1-)  (intracellular)
   Genes: BC1003_2412 or BC1003_2250 or BC1003_5574

16. propanoyl-CoA:oxaloacetate C-propanoyltransferase (thioester-hydrolysing, 1-carboxyethyl-forming), EC 2.3.3.5, 4.1.3.31
   H2O + oxaloacetate + propionyl-CoA(4-) ⇌ H(+) + (2R,3S)-2-methylcitrate + CoA  (intracellular)
   Genes: BC1003_4324 or BC1003_4610

17. Propanoyl-CoA:(acceptor) 2,3-oxidoreductase, EC 1.3.8.7, 1.3.99.3
   Electron-transferring flavoprotein + propionyl-CoA(4-) ⇌ a reduced electron-transfer flavoprotein + acryloyl-CoA(4-)  (intracellular)
   Genes: BC1003_1434 or BC1003_2296 or BC1003_4832

18. 3-Hydroxypropionyl-CoA hydro-lyase, EC 4.2.1.116, 4.2.1.17
   H2O + acryloyl-CoA(4-) ⇌ 3-hydroxypropanoyl-CoA(4-)  (intracellular)
   Genes: BC1003_0223 or BC1003_3071 or BC1003_6059

19. glycerone-phosphate phosphate-lyase (methylglyoxal-forming), EC 4.2.3.3
   methylglyoxal + phosphate ⇌ glycerone phosphate  (intracellular)
   Genes: BC1003_2360 or MetaCyc_GBXV_2393_MONOMER

20. ATP:propanoate phosphotransferase, EC 2.7.2.1, 2.7.2.15
   ATP + propionate ⇌ propanoyl phosphate + ADP  (intracellular)
   Genes: BC1003_3684

21. 1-aminocyclopropane-1-carboxylate aminohydrolase (isomerizing), EC 3.5.99.7
   NH4(+) + 2-oxobutanoate ⇌ 1-aminocyclopropanecarboxylic acid zwitterion + H2O  (intracellular)
   Genes: BC1003_3759 or MetaCyc_GBXV_3828_MONOMER

22. Succinate:CoA ligase (ADP-forming), EC 6.2.1.4, 6.2.1.5
   ADP + phosphate + succinyl-CoA(5-) ⇌ CoA + succinate(2-) + ATP  (intracellular)
   Genes: BC1003_2877 or BC1003_2878

23. Succinate:CoA ligase (GDP-forming), EC 6.2.1.4
   H(+) + CoA + succinate(2-) + GTP ⇌ GDP(2-) + phosphate + succinyl-CoA(5-)  (intracellular)
   Genes: BC1003_2877 or BC1003_2878

24. (R)-Methylmalonyl-CoA CoA-carbonylmutase, EC 5.4.99.2
   succinyl-CoA(5-) ⇌ (R)-methylmalonyl-CoA(5-)  (intracellular)
   Genes: BC1003_0181 or BC1003_5806